# Base excision repair - Leishmania infantum
KEGG pathway lif03410
Organism: Leishmania infantum (Eukaryotes > Protists > Euglenozoa > Kinetoplasts)
Projected from a reference pathway through KEGG orthologs, so not all of it need apply to this organism.
Class: Genetic Information Processing > Replication and repair

Base excision repair (BER) is the predominant DNA damage repair pathway for the processing of small base lesions, derived from oxidation and alkylation damages. BER is normally defined as DNA repair initiated by lesion-specific DNA glycosylases and completed by either of the two sub-pathways: short-patch BER where only one nucleotide is replaced and long-patch BER where 2-13 nucleotides are replaced. Each sub-pathway of BER relies on the formation of protein complexes that assemble at the site of the DNA lesion and facilitate repair in a coordinated fashion. This process of complex formation appears to provide an increase in specificity and efficiency to the BER pathway, thereby facilitating the maintenance of genome integrity by preventing the accumulation of highly toxic repair intermediates.

Genes
LINJ_34_1930: putative 8-oxoguanine DNA glycosylase [K03660; EC 3.2.2.-, 4.2.99.18]
LINJ_09_0070: putative endonuclease III [K10773; EC 3.2.2.-, 4.2.99.18]
LINJ_18_0480: putative uracil-DNA-glycosylase [K03648; EC 3.2.2.27]
LINJ_28_2290: putative A/G-specific adenine glycosylase [K03575; EC 3.2.2.31]
LINJ_16_0680: apurinic/apyrimidinic endonuclease-redox protein [K10771; EC 3.1.11.2]
TDBP1 (LINJ_33_3210): tyrosyl-DNA phosphodiesterase 1 [K10862; EC 3.1.4.-]
LINJ_08_0840: putative mitochondrial DNA polymerase beta-PAK [K02330; EC 2.7.7.7, 4.2.99.-]
LINJ_08_0830: mitochondrial DNA polymerase beta [K02330; EC 2.7.7.7, 4.2.99.-]
LINJ_29_0670: conserved hypothetical protein [K10863; EC 3.6.1.70, 3.6.1.71, 3.6.1.72]
LINJ_33_1790: putative DNA polymerase delta catalytic subunit [K02327; EC 2.7.7.7]
LINJ_25_1450: putative DNA polymerase delta subunit 2 [K02328]
LINJ_35_4430: putative DNA polymerase epsilon catalytic subunit [K02324; EC 2.7.7.7]
LINJ_35_1780: putative DNA polymerase epsilon subunit B [K02325; EC 2.7.7.7]
LINJ_15_1500: putative proliferative cell nuclear antigen (PCNA) [K04802]
LINJ_24_1010: putative replication factor C, subunit 1 [K10754]
LINJ_27_2560: putative replication factor C, subunit 4 [K10755]
LINJ_30_2620: putative replication factor C, subunit 2 [K10755]
LINJ_36_7020: putative replication factor C, subunit 5 [K10756]
LINJ_35_3300: putative replication factor C, subunit 3 [K10756]
LINJ_27_0260: putative flap endonuclease-1 (FEN-1) [K04799; EC 3.1.-.-]
LINJ_30_3490: putative DNA ligase I [K10747; EC 6.5.1.1, 6.5.1.6, 6.5.1.7]
